AGORA2 Propionibacterium jensenii DSM 20535: Thiamine metabolism
Organism: Propionibacterium jensenii DSM 20535
8 reactions and 11 genes.
Reactions are grouped by the subsystem they have in other AGORA2 strains.

1. 4-amino-5-hydroxymethyl-2-methylpyrimidine synthetase
   5-amino-1-(5-phospho-D-ribosyl)imidazole + H2O → 4-Amino-5-hydroxymethyl-2-methylpyrimidine + glycolaldehyde + 0.5 O2 + phosphate  (cytoplasm)
   Genes: g.207245.CDS.418

2. hydroxymethylpyrimidine kinase (ATP), EC 2.7.1.49
   4-Amino-5-hydroxymethyl-2-methylpyrimidine + ATP → 4-Amino-2-methyl-5-phosphomethylpyrimidine + ADP + H+  (cytoplasm)
   Genes: g.207245.CDS.1867

3. phosphomethylpyrimidine kinase, EC 2.7.4.7
   4-Amino-2-methyl-5-phosphomethylpyrimidine + ATP → 2-Methyl-4-amino-5-hydroxymethylpyrimidine diphosphate + ADP  (cytoplasm)
   Genes: g.207245.CDS.1867 or g.207245.CDS.2526

4. thiamine-phosphate diphosphorylase, EC 2.5.1.3
   2-Methyl-4-amino-5-hydroxymethylpyrimidine diphosphate + 4-Methyl-5-(2-phosphoethyl)-thiazole + H+ → Diphosphate + Thiamin monophosphate  (cytoplasm)
   Genes: g.207245.CDS.1708 or g.207245.CDS.2628

5. thiamine-phosphate kinase, EC 2.7.4.16
   ATP + Thiamin monophosphate → ADP + Thiamine diphosphate  (cytoplasm)
   Genes: g.207245.CDS.2223 or g.207245.CDS.57

6. thiazole phosphate synthesis
   ATP + L-cysteine + 1-deoxy-D-xylulose 5-phosphate + L-tyrosine → 4-Hydroxy-benzyl alcohol + 4-Methyl-5-(2-phosphoethyl)-thiazole + L-alanine + AMP + CO2 + H2O + H+ + Diphosphate  (cytoplasm)
   Genes: unknown genes and g.207245.CDS.1809 and unknown genes

7. thiaminase, EC 3.5.99.2
   H2O + Thiamin → 4-Amino-5-hydroxymethyl-2-methylpyrimidine + 4-Methyl-5-(2-hydroxyethyl)-thiazole + H+  (cytoplasm)
   Genes: g.207245.CDS.2685

8. hydroxyethylthiazole kinase, EC 2.7.1.50
   4-Methyl-5-(2-hydroxyethyl)-thiazole + ATP → 4-Methyl-5-(2-phosphoethyl)-thiazole + ADP + H+  (cytoplasm)
   Genes: g.207245.CDS.2714 or g.207245.CDS.1593